EMBL GEMs Porphyrobacter dokdonensis DSW 74: Butanoate metabolism
Organism: Porphyrobacter dokdonensis DSW 74
3 reactions and 3 genes.
The model file names no subsystems; reactions are grouped by the subsystem or pathway that their identifiers have in BiGG, VMH, KEGG or MetaCyc, so a group may be only a fragment of its pathway.

reaction | equation | compartment | EC | gene rule | PMID
Acetoin dehydrogenase | NAD+ + R Acetoin → H+ + NADH + Diacetyl | cytosol | 1.1.1.303 | WP_084440047.1 | -
Acetoin dehydrogenase | NADP+ + R Acetoin → H+ + NADPH + Diacetyl | cytosol | - | WP_084440047.1 | -
HCO3 equilibration reaction | CO2 + H2O ⇌ H+ + Bicarbonate | cytosol | 4.2.1.1 | WP_068865591.1 or WP_084440120.1 (can also be spontaneous) | -

Genes: WP_084440047.1, WP_068865591.1, WP_084440120.1